DTDP-L-rhamnose biosynthesis in Flavobacterium terrigena

Class: Carbohydrate biosynthesis. Proteins placed by automatic annotation (unreviewed entries).

Member: dTDP-4-dehydrorhamnose 3,5-epimerase (EC 5.1.3.13). Genes: SAMN05660918_1641 (A0A1H6TGK2)
  dTDP-4-dehydro-6-deoxy-alpha-D-glucose = dTDP-4-dehydro-beta-L-rhamnose [RHEA:16969]
Member: dTDP-4-dehydrorhamnose reductase (EC 1.1.1.133). Genes: SAMN05660918_1642 (A0A1H6TPT4)
  dTDP-beta-L-rhamnose + NADP(+) = dTDP-4-dehydro-beta-L-rhamnose + NADPH + H(+) [RHEA:21796]
